# Purine metabolism - Candidatus Nitrospira neomarina
KEGG pathway nneo00230
Organism: Candidatus Nitrospira neomarina (Prokaryotes > Bacteria > Nitrospirota > Nitrospira)
Genes are placed on KEGG's reference pathway by orthology. The organism may not use every step.
Only part of this genome's gene assignments is listed here.
Class: Metabolism > Nucleotide metabolism

De novo purine biosynthesis, PRPP + glutamine => IMP (module M00048, complete in this genome):
(1) 5-Phospho-alpha-D-ribose 1-diphosphate + L-Glutamine => 5-Phosphoribosylamine. 5-Phosphoribosylamine + Diphosphate + L-Glutamate <=> L-Glutamine + 5-Phospho-alpha-D-ribose 1-diphosphate + H2O (R01072, EC 2.4.2.14). Catalysed by amidophosphoribosyltransferase: purF (PQG83_05515).
(2) 5-Phosphoribosylamine => 5'-Phosphoribosylglycinamide. ATP + 5-Phosphoribosylamine + Glycine <=> ADP + Orthophosphate + 5'-Phosphoribosylglycinamide (R04144, EC 6.3.4.13). Catalysed by phosphoribosylamine---glycine ligase: purD (PQG83_20055).
(3) 5'-Phosphoribosylglycinamide => 5'-Phosphoribosyl-N-formylglycinamide. 10-Formyltetrahydrofolate + 5'-Phosphoribosylglycinamide <=> Tetrahydrofolate + 5'-Phosphoribosyl-N-formylglycinamide (R04325, EC 2.1.2.2). Catalysed by phosphoribosylglycinamide formyltransferase 1: purN (PQG83_06530).
(4) 5'-Phosphoribosyl-N-formylglycinamide => 2-(Formamido)-N1-(5'-phosphoribosyl)acetamidine. ATP + 5'-Phosphoribosyl-N-formylglycinamide + L-Glutamine + H2O <=> ADP + Orthophosphate + 2-(Formamido)-N1-(5'-phosphoribosyl)acetamidine + L-Glutamate (R04463, EC 6.3.5.3). Catalysed by phosphoribosylformylglycinamidine synthase subunit PurS: purS (PQG83_05495); phosphoribosylformylglycinamidine synthase subunit PurQ / glutaminase: purQ (PQG83_05500); phosphoribosylformylglycinamidine synthase subunit PurL: purL (PQG83_05510).
(5) 2-(Formamido)-N1-(5'-phosphoribosyl)acetamidine => Aminoimidazole ribotide. ATP + 2-(Formamido)-N1-(5'-phosphoribosyl)acetamidine <=> ADP + Orthophosphate + Aminoimidazole ribotide (R04208, EC 6.3.3.1). Catalysed by phosphoribosylformylglycinamidine cyclo-ligase: purM (PQG83_06535).
(6) Aminoimidazole ribotide => 5-Carboxyamino-1-(5-phospho-D-ribosyl)imidazole. ATP + Aminoimidazole ribotide + HCO3- <=> ADP + Orthophosphate + 5-Carboxyamino-1-(5-phospho-D-ribosyl)imidazole (R07404, EC 6.3.4.18). Catalysed by 5-(carboxyamino)imidazole ribonucleotide synthase: PQG83_00360.
(7) 5-Carboxyamino-1-(5-phospho-D-ribosyl)imidazole <=> 1-(5-Phospho-D-ribosyl)-5-amino-4-imidazolecarboxylate (R07405, EC 5.4.99.18). Catalysed by 5-(carboxyamino)imidazole ribonucleotide mutase: purE (PQG83_00365), purE (PQG83_08760).
(8) 1-(5-Phospho-D-ribosyl)-5-amino-4-imidazolecarboxylate <=> 1-(5'-Phosphoribosyl)-5-amino-4-(N-succinocarboxamide)-imidazole. ATP + 1-(5-Phospho-D-ribosyl)-5-amino-4-imidazolecarboxylate + L-Aspartate <=> ADP + Orthophosphate + 1-(5'-Phosphoribosyl)-5-amino-4-(N-succinocarboxamide)-imidazole (R04591, EC 6.3.2.6). Catalysed by phosphoribosylaminoimidazole-succinocarboxamide synthase: PQG83_05490.
(9) 1-(5'-Phosphoribosyl)-5-amino-4-(N-succinocarboxamide)-imidazole <=> 1-(5'-Phosphoribosyl)-5-amino-4-imidazolecarboxamide. 1-(5'-Phosphoribosyl)-5-amino-4-(N-succinocarboxamide)-imidazole <=> Fumarate + 1-(5'-Phosphoribosyl)-5-amino-4-imidazolecarboxamide (R04559, EC 4.3.2.2). Catalysed by adenylosuccinate lyase: purB (PQG83_05485).
(10) 1-(5'-Phosphoribosyl)-5-amino-4-imidazolecarboxamide => 1-(5'-Phosphoribosyl)-5-formamido-4-imidazolecarboxamide. 10-Formyltetrahydrofolate + 1-(5'-Phosphoribosyl)-5-amino-4-imidazolecarboxamide <=> Tetrahydrofolate + 1-(5'-Phosphoribosyl)-5-formamido-4-imidazolecarboxamide (R04560, EC 2.1.2.3). Catalysed by phosphoribosylaminoimidazolecarboxamide formyltransferase / IMP cyclohydrolase: purH (PQG83_20050).
(11) 1-(5'-Phosphoribosyl)-5-formamido-4-imidazolecarboxamide <=> IMP. IMP + H2O <=> 1-(5'-Phosphoribosyl)-5-formamido-4-imidazolecarboxamide (R01127, EC 3.5.4.10). Catalysed by phosphoribosylaminoimidazolecarboxamide formyltransferase / IMP cyclohydrolase: purH.

Guanine ribonucleotide biosynthesis, IMP => GDP,GTP (module M00050, complete in this genome):
(1) IMP => Xanthosine 5'-phosphate. IMP + NAD+ + H2O <=> Xanthosine 5'-phosphate + NADH + H+ (R01130, EC 1.1.1.205). Catalysed by IMP dehydrogenase: guaB (PQG83_06910).
(2) Xanthosine 5'-phosphate => GMP. ATP + Xanthosine 5'-phosphate + Ammonia <=> AMP + Diphosphate + GMP (R01230, EC 6.3.5.2). Catalysed by GMP synthase (glutamine-hydrolysing): guaA (PQG83_06915). Alternatively: ATP + Xanthosine 5'-phosphate + L-Glutamine + H2O <=> AMP + Diphosphate + GMP + L-Glutamate (R01231, EC 6.3.5.2). Catalysed by GMP synthase (glutamine-hydrolysing): guaA.
(3) GMP <=> GDP. ATP + GMP <=> ADP + GDP (R00332, EC 2.7.4.8). Catalysed by guanylate kinase: gmk (PQG83_19240).
(4) GDP <=> GTP. ATP + GDP <=> ADP + GTP (R00330, EC 2.7.4.6). Catalysed by nucleoside-diphosphate kinase: ndk (PQG83_06655).

Adenine ribonucleotide biosynthesis, IMP => ADP,ATP (module M00049, complete in this genome):
(1) IMP => N6-(1,2-Dicarboxyethyl)-AMP. GTP + IMP + L-Aspartate <=> GDP + Orthophosphate + N6-(1,2-Dicarboxyethyl)-AMP (R01135, EC 6.3.4.4). Catalysed by adenylosuccinate synthase: PQG83_12525.
(2) N6-(1,2-Dicarboxyethyl)-AMP => AMP. N6-(1,2-Dicarboxyethyl)-AMP <=> Fumarate + AMP (R01083, EC 4.3.2.2). Catalysed by adenylosuccinate lyase: purB.
(3) AMP <=> ADP. ATP + AMP <=> 2 ADP (R00127, EC 2.7.4.3). Catalysed by adenylate kinase: PQG83_18265.
(4) ADP <=> ATP. ATP + NDP <=> ADP + Nucleoside triphosphate (R00331, EC 2.7.4.6). Catalysed by nucleoside-diphosphate kinase: ndk.

Deoxyribonucleotide biosynthesis, ADP/GDP/CDP/UDP => dATP/dGTP/dCTP/dUTP (module M00053, partly present):
(1) ADP => dADP. dADP + Thioredoxin disulfide + H2O <=> Thioredoxin + ADP (R02017, EC 1.17.4.1). Catalysed by ribonucleoside-diphosphate reductase alpha chain: PQG83_18735.
(2) dADP <=> dATP. ATP + dADP <=> ADP + dATP (R01137, EC 2.7.4.6). Catalysed by nucleoside-diphosphate kinase: ndk.
(3) New starting compound: GDP => dGDP. dGDP + Thioredoxin disulfide + H2O <=> GDP + Thioredoxin (R02019, EC 1.17.4.1). Catalysed by ribonucleoside-diphosphate reductase alpha chain: PQG83_18735.
(4) dGDP <=> dGTP. ATP + dGDP <=> ADP + dGTP (R01857, EC 2.7.4.6). Catalysed by nucleoside-diphosphate kinase: ndk.
(5) New starting compound: CDP => dCDP. dCDP + Thioredoxin disulfide + H2O <=> Thioredoxin + CDP (R02024, EC 1.17.4.1). Catalysed by ribonucleoside-diphosphate reductase alpha chain: PQG83_18735.
(6) dCDP => dCTP. ATP + dCDP <=> ADP + dCTP (R02326, EC 2.7.4.6). Catalysed by nucleoside-diphosphate kinase: ndk.
(7) New starting compound: UDP => dUDP. dUDP + Thioredoxin disulfide + H2O <=> Thioredoxin + UDP (R02018, EC 1.17.4.1). Catalysed by ribonucleoside-diphosphate reductase alpha chain: PQG83_18735.
(8) dUDP => dUTP. ATP + dUDP <=> ADP + dUTP (R02331, EC 2.7.4.6). Catalysed by nucleoside-diphosphate kinase: ndk.

Adenine ribonucleotide degradation, AMP => Urate (module M00958, partly present):
(1) AMP => IMP. Reaction R00181.
(2) IMP => Inosine. IMP + H2O <=> Inosine + Orthophosphate (R01126, EC 3.1.3.5). Catalysed by 5'/3'-nucleotidase: surE (PQG83_13780); 5'-nucleotidase / UDP-sugar diphosphatase: PQG83_12605.
(3) From the substrate of step 1: AMP => Adenosine. AMP + H2O <=> Adenosine + Orthophosphate (R00183, EC 3.1.3.5). Catalysed by 5'/3'-nucleotidase: surE; 5'-nucleotidase / UDP-sugar diphosphatase: PQG83_12605.
(4) Adenosine => Inosine. Adenosine + H2O <=> Inosine + Ammonia (R01560, EC 3.5.4.4). Catalysed by purine-nucleoside/S-methyl-5'-thioadenosine phosphorylase / adenosine deaminase: pgeF (PQG83_17715).
(5) Inosine <=> Hypoxanthine. Inosine + Orthophosphate <=> Hypoxanthine + alpha-D-Ribose 1-phosphate (R01863, EC 2.4.2.1). Catalysed by purine-nucleoside/S-methyl-5'-thioadenosine phosphorylase / adenosine deaminase: pgeF.
(6) Hypoxanthine => Xanthine. Reaction R01768 or R01769.
(7) Xanthine => Urate. Reaction R02103 or R02107.

Guanine ribonucleotide degradation, GMP => Urate (module M00959, partly present):
(1) GMP => Guanosine. GMP + H2O <=> Guanosine + Orthophosphate (R01227, EC 3.1.3.5). Catalysed by 5'/3'-nucleotidase: surE; 5'-nucleotidase / UDP-sugar diphosphatase: PQG83_12605.
(2) Guanosine <=> Guanine. Guanosine + Orthophosphate <=> Guanine + alpha-D-Ribose 1-phosphate (R02147, EC 2.4.2.1). Catalysed by purine-nucleoside/S-methyl-5'-thioadenosine phosphorylase / adenosine deaminase: pgeF.
(3) Guanine => Xanthine. Reaction R01676.
(4) Xanthine => Urate. Reaction R02103 or R02107.

Further reactions:
D-Ribose 5-phosphate => 5-Phospho-alpha-D-ribose 1-diphosphate. ATP + D-Ribose 5-phosphate <=> AMP + 5-Phospho-alpha-D-ribose 1-diphosphate (R01049, EC 2.7.6.1). Catalysed by ribose-phosphate pyrophosphokinase: PQG83_17875.
1-(5'-Phosphoribosyl)-5-amino-4-imidazolecarboxamide <=> 5-Amino-4-imidazolecarboxyamide. 1-(5'-Phosphoribosyl)-5-amino-4-imidazolecarboxamide + Diphosphate <=> 5-Amino-4-imidazolecarboxyamide + 5-Phospho-alpha-D-ribose 1-diphosphate (R04378, EC 2.4.2.7). Catalysed by adenine phosphoribosyltransferase: PQG83_05025.
AMP => Adenine. AMP + H2O <=> Adenine + D-Ribose 5-phosphate (R00182, EC 3.2.2.4). Catalysed by pyrimidine/purine-5'-nucleotide nucleosidase: ppnN (PQG83_14320).
Adenine => Hypoxanthine. Adenine + H2O <=> Hypoxanthine + Ammonia (R01244, EC 3.5.4.2). Catalysed by adenine deaminase: PQG83_14255.
Hypoxanthine => IMP. IMP + Diphosphate <=> Hypoxanthine + 5-Phospho-alpha-D-ribose 1-diphosphate (R01132, EC 2.4.2.8). Catalysed by hypoxanthine phosphoribosyltransferase: hpt (PQG83_14260), hpt (PQG83_19150).
dAMP <=> dADP. ATP + dAMP <=> ADP + dADP (R01547, EC 2.7.4.3). Catalysed by adenylate kinase: PQG83_18265.
dAMP <=> Deoxyadenosine. dAMP + H2O <=> Deoxyadenosine + Orthophosphate (R02088, EC 3.1.3.5). Catalysed by 5'/3'-nucleotidase: surE; 5'-nucleotidase / UDP-sugar diphosphatase: PQG83_12605.
AMP <=> Adenine. AMP + Diphosphate <=> Adenine + 5-Phospho-alpha-D-ribose 1-diphosphate (R00190, EC 2.4.2.7). Catalysed by adenine phosphoribosyltransferase: PQG83_05025.
Adenosine <=> Adenine. Adenosine + Orthophosphate <=> Adenine + alpha-D-Ribose 1-phosphate (R01561, EC 2.4.2.1). Catalysed by purine-nucleoside/S-methyl-5'-thioadenosine phosphorylase / adenosine deaminase: pgeF.
Xanthine => Xanthosine 5'-phosphate. Xanthosine 5'-phosphate + Diphosphate <=> Xanthine + 5-Phospho-alpha-D-ribose 1-diphosphate (R02142, EC 2.4.2.8). Catalysed by hypoxanthine phosphoribosyltransferase: hpt.
Xanthosine 5'-phosphate => Xanthosine. Xanthosine 5'-phosphate + H2O <=> Xanthosine + Orthophosphate (R02719, EC 3.1.3.5). Catalysed by 5'/3'-nucleotidase: surE; 5'-nucleotidase / UDP-sugar diphosphatase: PQG83_12605.
ADP => P1,P4-Bis(5'-adenosyl)tetraphosphate. ADP + ATP <=> Orthophosphate + P1,P4-Bis(5'-adenosyl)tetraphosphate (R00126, EC 2.7.7.53). Catalysed by sulfate adenylyltransferase (ADP) / ATP adenylyltransferase: PQG83_00085.
P1,P4-Bis(5'-adenosyl)tetraphosphate => ADP. P1,P4-Bis(5'-adenosyl)tetraphosphate + H2O <=> 2 ADP (R00125, EC 3.6.1.41). Catalysed by bis(5'-nucleosyl)-tetraphosphatase (symmetrical): PQG83_15960.
ATP => AMP. ATP + H2O <=> AMP + Diphosphate (R00087, EC 3.6.1.9). Catalysed by nucleoside triphosphate diphosphatase: mazG (PQG83_06560).
ATP => 3',5'-Cyclic AMP. ATP <=> 3',5'-Cyclic AMP + Diphosphate (R00089, EC 4.6.1.1). Catalysed by adenylate cyclase: PQG83_13395, PQG83_13405.
Guanine => GMP. GMP + Diphosphate <=> Guanine + 5-Phospho-alpha-D-ribose 1-diphosphate (R01229, EC 2.4.2.8). Catalysed by hypoxanthine phosphoribosyltransferase: hpt.
dGTP => dGMP. dGTP + H2O <=> dGMP + Diphosphate (R01855, EC 3.6.1.-). Catalysed by XTP/dITP diphosphohydrolase: PQG83_05240.
dGMP <=> Deoxyguanosine. dGMP + H2O <=> Deoxyguanosine + Orthophosphate (R01968, EC 3.1.3.5). Catalysed by 5'/3'-nucleotidase: surE; 5'-nucleotidase / UDP-sugar diphosphatase: PQG83_12605.
dGMP <=> dGDP. ATP + dGMP <=> ADP + dGDP (R02090, EC 2.7.4.8). Catalysed by guanylate kinase: gmk.
N6-Succino-2-amino-2'-deoxyadenylate => dZMP. N6-Succino-2-amino-2'-deoxyadenylate <=> dZMP + Fumarate (R12851, EC 4.3.2.2). Catalysed by adenylosuccinate lyase: purB.
dZMP => dZDP. dZMP + ATP <=> dZDP + ADP (R12852, EC 2.7.4.8). Catalysed by guanylate kinase: gmk.
dZDP => dZTP. dZDP + ATP <=> dZTP + ADP (R12853, EC 2.7.4.6). Catalysed by nucleoside-diphosphate kinase: ndk.
GTP => GMP. GTP + H2O <=> GMP + Diphosphate (R00426, EC 3.6.1.9). Catalysed by nucleoside triphosphate diphosphatase: mazG.
GTP => Guanosine 3'-diphosphate 5'-triphosphate. ATP + GTP <=> AMP + Guanosine 3'-diphosphate 5'-triphosphate (R00429, EC 2.7.6.5). Catalysed by GTP diphosphokinase / guanosine-3',5'-bis(diphosphate) 3'-diphosphatase: PQG83_18055.
Guanosine 3'-diphosphate 5'-triphosphate <=> Guanosine 3',5'-bis(diphosphate). Guanosine 3'-diphosphate 5'-triphosphate + H2O <=> Guanosine 3',5'-bis(diphosphate) + Orthophosphate (R03409, EC 3.6.1.11, 3.6.1.40). Catalysed by exopolyphosphatase / guanosine-5'-triphosphate,3'-diphosphate pyrophosphatase: PQG83_01970, PQG83_11780.
Guanosine 3',5'-bis(diphosphate) <=> GDP. Guanosine 3',5'-bis(diphosphate) + H2O <=> GDP + Diphosphate (R00336, EC 3.1.7.2). Catalysed by GTP diphosphokinase / guanosine-3',5'-bis(diphosphate) 3'-diphosphatase: PQG83_18055.
GTP => 3',5'-Cyclic GMP. GTP <=> 3',5'-Cyclic GMP + Diphosphate (R00434, EC 4.6.1.1). Catalysed by adenylate cyclase: PQG83_13395, PQG83_13405.
IDP <=> ITP. ATP + IDP <=> ADP + ITP (R00722, EC 2.7.4.6). Catalysed by nucleoside-diphosphate kinase: ndk.
ITP => IMP. ITP + H2O <=> IMP + Diphosphate (R00720, EC 3.6.1.66). Catalysed by XTP/dITP diphosphohydrolase: PQG83_05240; nucleoside triphosphate diphosphatase: mazG.
ADP-ribose => D-Ribose 5-phosphate. ADP-ribose + H2O <=> AMP + D-Ribose 5-phosphate (R01054, EC 3.6.1.13, 3.6.1.-). Catalysed by ADP-ribose diphosphatase: PQG83_03490, PQG83_14400.
alpha-D-Ribose 1-phosphate <=> D-Ribose 5-phosphate (R01057, EC 5.4.2.2). Catalysed by phosphoglucomutase: pgm (PQG83_08035); phosphomannomutase / phosphoglucomutase: PQG83_03835.
XTP => Xanthosine 5'-phosphate. XTP + H2O <=> Xanthosine 5'-phosphate + Diphosphate (R02720, EC 3.6.1.66). Catalysed by XTP/dITP diphosphohydrolase: PQG83_05240.
dIDP <=> dITP. ATP + dIDP <=> ADP + dITP (R03530, EC 2.7.4.6). Catalysed by nucleoside-diphosphate kinase: ndk.
dITP => 2'-Deoxyinosine 5'-phosphate. dITP + H2O <=> 2'-Deoxyinosine 5'-phosphate + Diphosphate (R03531, EC 3.6.1.66). Catalysed by XTP/dITP diphosphohydrolase: PQG83_05240.
2',3'-Cyclic AMP => 3'-AMP. 2',3'-Cyclic AMP + H2O <=> 3'-AMP (R03537, EC 3.1.4.16). Catalysed by 2',3'-cyclic-nucleotide 2'-phosphodiesterase: PQG83_17605.
3'-AMP => Adenosine. 3'-AMP + H2O <=> Adenosine + Orthophosphate (R01562, EC 3.1.3.6). Catalysed by 5'/3'-nucleotidase: surE.
2',3'-Cyclic GMP => Guanosine 3'-phosphate. 2',3'-Cyclic GMP + H2O <=> Guanosine 3'-phosphate (R05135, EC 3.1.4.16). Catalysed by 2',3'-cyclic-nucleotide 2'-phosphodiesterase: PQG83_17605.
Guanosine 3'-phosphate => Guanosine. Guanosine 3'-phosphate + H2O <=> Guanosine + Orthophosphate (R02148, EC 3.1.3.6). Catalysed by 5'/3'-nucleotidase: surE.
Sulfate => Adenylyl sulfate. ATP + Sulfate <=> Diphosphate + Adenylyl sulfate (R00529, EC 2.7.7.4). Catalysed by bifunctional enzyme CysN/CysC: PQG83_13970; sulfate adenylyltransferase subunit 2: PQG83_13965.
Adenylyl sulfate => 3'-Phosphoadenylyl sulfate. ATP + Adenylyl sulfate <=> ADP + 3'-Phosphoadenylyl sulfate (R00509, EC 2.7.1.25). Catalysed by bifunctional enzyme CysN/CysC: PQG83_13970.
Adenylyl sulfate => P1,P4-Bis(5'-adenosyl)tetraphosphate. Adenylyl sulfate + ATP <=> Sulfate + P1,P4-Bis(5'-adenosyl)tetraphosphate (R01618, EC 2.7.7.53). Catalysed by sulfate adenylyltransferase (ADP) / ATP adenylyltransferase: PQG83_00085.

Modules complete in this genome:
De novo purine biosynthesis, PRPP + glutamine => IMP (M00048)
Adenine ribonucleotide biosynthesis, IMP => ADP,ATP (M00049)
Guanine ribonucleotide biosynthesis, IMP => GDP,GTP (M00050)
PRPP biosynthesis, ribose-5P => PRPP (M00005)
